# RNA processing > ribonuclease activities > endoribonuclease (RNase Z)

Organism: Setaria italica
Source: MapMan bin assignment (PLAZA 5.0)

Genes assigned to this bin (7):
Seita.1G010500, Seita.1G010800, Seita.1G011400, Seita.1G011500, Seita.1G038100, Seita.2G249600, Seita.5G007100

Identifier: 16.6.1
Parent bin: RNA processing > ribonuclease activities
